Flavobacterium_sp_S1_bc01_testmultiplegenomes (TheMEMOLab/SalmonMicrobialGenomeAtlas_SMGA): Tyrosine metabolism
Organism: Flavobacterium sp. S1
4 reactions and 5 genes.
The model file names no subsystems; reactions are grouped by the subsystem or pathway that their identifiers have in BiGG, VMH, KEGG or MetaCyc, so a group may be only a fragment of its pathway.

- H+ + L-Tyrosine → CO2 + Tyramine in the cytosol. L tyrosine carboxy lyase tyramine forming (EC 4.1.1.25, 4.1.1.28), encoded by Flavobacterium_sp._S1_bc01__testmultiplegenomes.RAST.CDS.998 or Flavobacterium_sp._S1_bc01__testmultiplegenomes.RAST.CDS.997.
- H+ + Acetoacetate + Fumarate ⇌ H2O + 4 Fumarylacetoacetate in the cytosol. 4 fumarylacetoacetate fumarylhydrolase (EC 3.7.1.2), encoded by Flavobacterium_sp._S1_bc01__testmultiplegenomes.RAST.CDS.58 or Flavobacterium_sp._S1_bc01__testmultiplegenomes.RAST.CDS.2449.
- H+ + 3,4-Dihydroxy-L-phenylalanine → CO2 + Dopamine in the cytosol. 3 4 Dihydroxy L phenylalanine carboxy lyase (EC 4.1.1.25, 4.1.1.28), encoded by Flavobacterium_sp._S1_bc01__testmultiplegenomes.RAST.CDS.998 or Flavobacterium_sp._S1_bc01__testmultiplegenomes.RAST.CDS.997.
- O2 + Homogentisate → H+ + 4 Maleylacetoacetate in the cytosol. Homogentisate oxygen 1 2 oxidoreductase decyclizing (EC 1.13.11.5), encoded by Flavobacterium_sp._S1_bc01__testmultiplegenomes.RAST.CDS.1667.